# Cobalamin transport and metabolism - Tateyamaria sp. SN3-11
KEGG pathway tate04980
Organism: Tateyamaria sp. SN3-11 (Prokaryotes > Bacteria > Alphaproteobacteria > Tateyamaria)
The steps and any description are KEGG's general ones. This genome's genes are matched to them by orthology.
Only part of this genome's gene assignments is listed here.
Class: Organismal Systems > Digestive system

[Interactions and regulation (reference wiring, genes placed by orthology)]
* Cobamide coenzyme activates scpA.
* Cobamide coenzyme binds meaB.
* meaB binds scpA.

[Genes]
* scpA (ACMHLQ_05005): methylmalonyl-CoA mutase [K01847; EC 5.4.99.2]
* meaB (ACMHLQ_07445): GTPase [K07588; EC 3.6.5.-]
